Biotin biosynthesis in Sphingobacterium yanglingense

Class: Cofactor biosynthesis. Proteins placed by automatic annotation (unreviewed entries).

Sub-pathway: biotin from 7,8-diaminononanoate
Step 2 of 2: biotin synthase (EC 2.8.1.6). Genes: bioB (CLV99_1238, A0A4R6WLV5)
  (4R,5S)-dethiobiotin + (sulfur carrier)-SH + 2 reduced [2Fe-2S]-[ferredoxin] + 2 S-adenosyl-L-methionine = (sulfur carrier)-H + biotin + 2 5'-deoxyadenosine + 2 L-methionine + 2 oxidized [2Fe-2S]-[ferredoxin] [RHEA:22060]
